Organism: Secale cereale
Source: MapMan bin assignment (PLAZA 5.0)

Genes assigned to this bin (1):
- GWHGASIY007958

MapMan bin: Cytoskeleton organisation > microtubular network > microtubule dynamics > microtubule growth pause state regulator (SPR2)
Identifier: 20.1.5.3
Parent bin: Cytoskeleton organisation > microtubular network > microtubule dynamics
